Organism: Slackia piriformis YIT 12062. Proteins placed by automatic annotation (unreviewed entries).

Sub-pathway: iminoaspartate from L-aspartate (oxidase route)
Step 1 of 1: L-aspartate oxidase (EC 1.4.3.16). Genes: HMPREF9451_00298 (K0YYH8)
  L-aspartate + O2 = iminosuccinate + H2O2 [RHEA:25876]

Sub-pathway: nicotinate D-ribonucleotide from nicotinate
Step 1 of 1: nicotinate phosphoribosyltransferase (EC 6.3.4.21). Genes: HMPREF9451_00408 (K0YYS0)
  5-phospho-alpha-D-ribose 1-diphosphate + nicotinate + ATP + H2O = nicotinate beta-D-ribonucleotide + ADP + phosphate + diphosphate [RHEA:36163]

Sub-pathway: nicotinate D-ribonucleotide from quinolinate
Step 1 of 1: nicotinate-nucleotide diphosphorylase (carboxylating) (EC 2.4.2.19). Genes: HMPREF9451_00299 (K0ZB94)
  nicotinate beta-D-ribonucleotide + CO2 + diphosphate = quinolinate + 5-phospho-alpha-D-ribose 1-diphosphate + 2 H(+) [RHEA:12733]

Sub-pathway: deamido-NAD(+) from nicotinate D-ribonucleotide
Step 1 of 1: nicotinate-nucleotide adenylyltransferase (EC 2.7.7.18). Genes: nadD (HMPREF9451_01008, K0YJW6)
  nicotinate beta-D-ribonucleotide + ATP + H(+) = deamido-NAD(+) + diphosphate [RHEA:22860]

Sub-pathway: NAD(+) from deamido-NAD(+) (ammonia route)
Step 1 of 1: NAD(+) synthase (EC 6.3.1.5). Genes: HMPREF9451_00094 (K0YMI1)
  deamido-NAD(+) + NH4(+) + ATP = AMP + diphosphate + NAD(+) + H(+) [RHEA:21188]

Not placed at a step:
Other members. Genes: HMPREF9451_00297 (K0YMY4)

Pathway: NAD(+) biosynthesis (cofactor biosynthesis) in Slackia piriformis YIT 12062.
